A KEGG organism pathway
Organism: Lysobacter soyae (Prokaryotes > Bacteria > other Gammaproteobacteria > Lysobacter)
Derived from the reference map by orthology, which does not show that the pathway is active here.
Only part of this genome's gene assignments is listed here.

[Reactions]
dTDP-glucose => dTDP-4-oxo-6-deoxy-D-glucose. dTDP-glucose <=> dTDP-4-oxo-6-deoxy-D-glucose + H2O (R06513, EC 4.2.1.46). Catalysed by dTDP-glucose 4,6-dehydratase: rfbB (H8L67_09095).

This pathway is Biosynthesis of vancomycin group antibiotics - Lysobacter soyae.
KEGG pathway lsy01055
Class: Metabolism > Metabolism of terpenoids and polyketides
